One subsystem of AGORA2 Alistipes onderdonkii ERR1204041, a genome-scale metabolic model of Alistipes onderdonkii ERR1204041, version 2.01: 13 reactions and 13 genes.

reaction | equation | compartment | EC | gene rule | PMID
acetate kinase | Acetate + ATP <=> Acetyl phosphate + ADP | cytosol | 2.7.2.1 | ERR1204041.contigs.RAST.CDS.473 | -
phosphotransacetylase | Acetyl-CoA + phosphate <=> Acetyl phosphate + CoA | cytosol | 2.3.1.8 | - | -
alcohol dehydrogenase (glycerol) | D-Glyceraldehyde + H+ + NADH <=> Glycerol + NAD+ | cytosol | 1.1.1.1 | ERR1204041.contigs.RAST.CDS.2826 | -
alcohol dehydrogenase (butanol) | butanol + NAD+ <=> Butanal + H+ + NADH | cytosol | 1.1.1.- | unknown gene and ERR1204041.contigs.RAST.CDS.2973 | -
Malic Enzyme (NADP) | L-malate + NADP+ => CO2 + NADPH + Pyruvate | cytosol | 1.1.1.40 | ERR1204041.contigs.RAST.CDS.3067 | -
D-Lactate Dehydrogenase | D-lactate + NAD+ <=> H+ + NADH + Pyruvate | cytosol | 1.1.1.28 | ERR1204041.contigs.RAST.CDS.2518 | -
pyruvate formate lyase | CoA + Pyruvate => Acetyl-CoA + Formate | cytosol | 2.3.1.54 | (ERR1204041.contigs.RAST.CDS.263 or ERR1204041.contigs.RAST.CDS.1676) or (ERR1204041.contigs.RAST.CDS.1675 or ERR1204041.contigs.RAST.CDS.264) | -
Pyruvate-flavodoxin oxidoreductase (EC 1.2.7.-) | Acetyl-CoA + CO2 + Reduced ferredoxin <=> CoA + Oxidized ferredoxin + H+ + Pyruvate | cytosol | 1.2.7.1 | ERR1204041.contigs.RAST.CDS.358 | -
Methylglyoxal Synthase | Dihydroxyacetone phosphate => methylglyoxal + phosphate | cytosol | 4.2.3.3 | ERR1204041.contigs.RAST.CDS.2408 | -
Lactoylglutathione Lyase | Reduced glutathione + methylglyoxal => (R)-S-lactoylglutathionate(1-) | cytosol | 4.4.1.5 | ERR1204041.contigs.RAST.CDS.751 | -
Hydroxyacylglutathione Hydrolase | H2O + (R)-S-lactoylglutathionate(1-) => Reduced glutathione + H+ + D-lactate | cytosol | 3.1.2.6 | ERR1204041.contigs.RAST.CDS.1270 | -
D-Lactate dehydrogenase irreversible | 2 Ferricytochrome c + D-lactate => 2 Ferrocytochrome C + 2 H+ + Pyruvate | cytosol | 1.1.2.4, 1.1.2.5 | ERR1204041.contigs.RAST.CDS.2518 | -
D-lactate dehydrogenase | D-lactate + Ubiquinone-8 => Pyruvate + Ubiquinol-8 | cytosol | 1.1.2.4 | ERR1204041.contigs.RAST.CDS.2518 | -

Genes: ERR1204041.contigs.RAST.CDS.473, ERR1204041.contigs.RAST.CDS.2826, ERR1204041.contigs.RAST.CDS.2973, ERR1204041.contigs.RAST.CDS.2518, ERR1204041.contigs.RAST.CDS.1270, ERR1204041.contigs.RAST.CDS.751, ERR1204041.contigs.RAST.CDS.3067, ERR1204041.contigs.RAST.CDS.2408, ERR1204041.contigs.RAST.CDS.263, ERR1204041.contigs.RAST.CDS.1676, ERR1204041.contigs.RAST.CDS.1675, ERR1204041.contigs.RAST.CDS.264, ERR1204041.contigs.RAST.CDS.358

Subsystem: Pyruvate metabolism